N(7)-methylguanine-tRNA biosynthesis in Sphingopyxis italica

Class: tRNA modification. Proteins placed by automatic annotation (unreviewed entries).

Member: tRNA (guanine(46)-N(7))-methyltransferase (EC 2.1.1.33). Genes: trmB (GGR90_000603, A0A7X5XP44)
  guanosine(46) in tRNA + S-adenosyl-L-methionine = N(7)-methylguanosine(46) in tRNA + S-adenosyl-L-homocysteine [RHEA:42708]
